Organism: Physcomitrium patens
Source: MapMan bin assignment (MapMan store resource 542)

Genes assigned to this bin (1):
- q1xgd1|q1xgd1_phypa

MapMan bin: Cellular respiration > oxidative phosphorylation > ATP synthase complex > membrane MF0 subcomplex > subunit b
Identifier: 2.4.6.1.2
Parent bin: Cellular respiration > oxidative phosphorylation > ATP synthase complex > membrane MF0 subcomplex
